23S rRNA modification in Pseudopuniceibacterium antarcticum HQ09

Genome GCF_014899185.1 (Alphaproteobacteria); 8 of 12 orthologous groups present.

- RlmE, 23S rRNA U2552 (ribose-2'-O)-methylase RlmE/FtsJ (COG0293; EC 2.1.1.166): F3W81_RS04805 (WP_193082512.1, 251 aa)
- RlmF, 23S rRNA A1618 N6-methylase RlmF (COG3129; EC 2.1.1.181): F3W81_RS09990 (WP_193083430.1, 301 aa)
- RlmH, 23S rRNA pseudoU1915 N3-methylase RlmH (COG1576; EC 2.1.1.177): F3W81_RS17475 (WP_193080601.1, 156 aa)
- RlmJ, 23S rRNA A2030 N6-methylase RlmJ (COG2961; EC 2.1.1.266): F3W81_RS11835 (WP_193079367.1, 259 aa)
- RlmK, 23S rRNA G2069 N7-methylase RlmK or C1962 C5-methylase RlmI (COG1092; EC 2.1.1.264): F3W81_RS05620 (WP_193082660.1, 407 aa)
- RlmL, 23S rRNA G2445 N2-methylase RlmL (COG0116; EC 2.1.1.173): F3W81_RS03345 (WP_193082256.1, 372 aa)
- RlmN, 23S rRNA A2503 and tRNA A37 adenine C2-methylase RlmN (COG0820; EC 2.1.1.192): F3W81_RS16335 (WP_226941985.1, 380 aa)
- RluA, 23S rRNA- or tRNA-specific pseudouridine synthase RluA (COG0564; EC 5.4.99.28;EC 5.4.99.29): F3W81_RS01340 (WP_193081847.1, 350 aa), F3W81_RS16205 (WP_193080241.1, 219 aa), F3W81_RS19795 (WP_193081232.1, 349 aa)
Not found in this genome: RlmM (COG2933), RlhA (COG0826), MrnC (COG1939), YhaM (COG3481)
